# Fructose and mannose metabolism - Mycolicibacterium fluoranthenivorans
KEGG pathway mflu00051
Organism: Mycolicibacterium fluoranthenivorans (Prokaryotes > Bacteria > Actinomycetota > Mycolicibacterium)
Genes are placed on KEGG's reference pathway by orthology. The organism may not use every step.
Only part of this genome's gene assignments is listed here.
Class: Metabolism > Carbohydrate metabolism

## GDP-Man biosynthesis, Fru-6P => GDP-Man (module M01000, complete in this genome)
Step 1: D-Fructose 6-phosphate <=> D-Mannose 6-phosphate. D-Mannose 6-phosphate <=> D-Fructose 6-phosphate (R00772, EC 5.3.1.8). Catalysed by mannose-6-phosphate isomerase: manA (HZU40_12810).
Step 2: D-Mannose 6-phosphate <=> D-Mannose 1-phosphate (R01818, EC 5.4.2.8). Catalysed by phosphomannomutase: HZU40_12800.
Step 3: D-Mannose 1-phosphate => GDP-mannose. GTP + D-Mannose 1-phosphate <=> Diphosphate + GDP-mannose (R00885, EC 2.7.7.13). Catalysed by mannose-1-phosphate guanylyltransferase: HZU40_12765.

## Further reactions
* D-Fructose 1,6-bisphosphate => D-Fructose 6-phosphate. D-Fructose 1,6-bisphosphate + H2O <=> D-Fructose 6-phosphate + Orthophosphate (R00762, EC 3.1.3.11). Catalysed by fructose-1,6-bisphosphatase II: glpX (HZU40_29265).
* D-Fructose 1,6-bisphosphate <=> D-Glyceraldehyde 3-phosphate. D-Fructose 1,6-bisphosphate <=> Glycerone phosphate + D-Glyceraldehyde 3-phosphate (R01068, EC 4.1.2.13). Catalysed by fructose-bisphosphate aldolase, class II: fbaA (HZU40_03925), fbaA (HZU40_08005).
* D-Fructose 1-phosphate <=> Glycerone phosphate + D-Glyceraldehyde (R02568, EC 4.1.2.13). Catalysed by fructose-bisphosphate aldolase, class II: fbaA.
* D-Fructose 1-phosphate => D-Fructose 1,6-bisphosphate. ATP + D-Fructose 1-phosphate <=> ADP + D-Fructose 1,6-bisphosphate (R13203, EC 2.7.1.56). Catalysed by 1-phosphofructokinase: pfkB (HZU40_04695).
* L-Rhamnose <=> L-Rhamnulose (R02437, EC 5.3.1.14). Catalysed by L-rhamnose isomerase / sugar isomerase: rhaI (HZU40_17760).

## Modules complete in this genome
* GDP-Man biosynthesis, Fru-6P => GDP-Man (M01000)
